Pathway: Glutathione metabolism - Alicyclobacillus sp. SO9
KEGG pathway alic00480
Organism: Alicyclobacillus sp. SO9 (Prokaryotes > Bacteria > Bacilli > Alicyclobacillus)
The steps and any description are KEGG's general ones. This genome's genes are matched to them by orthology.
Only part of this genome's gene assignments is listed here.
Class: Metabolism > Metabolism of other amino acids

## Reactions
  NADP+ => NADPH. Isocitrate + NADP+ <=> 2-Oxoglutarate + CO2 + NADPH + H+ (R00267, EC 1.1.1.42). Catalysed by isocitrate dehydrogenase: icd (GI364_19235).
  NADP+ => NADPH. 6-Phospho-D-gluconate + NADP+ <=> D-Ribulose 5-phosphate + CO2 + NADPH + H+ (R01528, EC 1.1.1.44). Catalysed by 6-phosphogluconate dehydrogenase: gnd (GI364_07275).
